Protoporphyrin-IX biosynthesis in Apostasia shenzhenica

Class: Porphyrin-containing compound metabolism. Proteins placed by automatic annotation (unreviewed entries).

Sub-pathway: 5-aminolevulinate from L-glutamyl-tRNA(Glu)
Step 1 of 2: glutamyl-tRNA reductase (EC 1.2.1.70). Genes: HEMA1 (AXF42_Ash009378, A0A2I0B3Y1)
  (S)-4-amino-5-oxopentanoate + tRNA(Glu) + NADP(+) = L-glutamyl-tRNA(Glu) + NADPH + H(+) [RHEA:12344]
Step 2 of 2: glutamate-1-semialdehyde 2,1-aminomutase (EC 5.4.3.8). Genes: GSA (AXF42_Ash003897, A0A2I0AI93)
  (S)-4-amino-5-oxopentanoate = 5-aminolevulinate [RHEA:14265]

Sub-pathway: coproporphyrinogen-III from 5-aminolevulinate
Step 1 of 4: porphobilinogen synthase (EC 4.2.1.24). Genes: HEMB (AXF42_Ash016793, A0A2I0BAD2)
  2 5-aminolevulinate = porphobilinogen + 2 H2O + H(+) [RHEA:24064]
Step 3 of 4: uroporphyrinogen-III synthase (EC 4.2.1.75). Genes: UROS (AXF42_Ash001953, A0A2I0ABP5)
  hydroxymethylbilane = uroporphyrinogen III + H2O [RHEA:18965]
Step 4 of 4: uroporphyrinogen decarboxylase (EC 4.1.1.37). Genes: AXF42_Ash013784 (A0A2I0A4U6)
  uroporphyrinogen III + 4 H(+) = coproporphyrinogen III + 4 CO2 [RHEA:19865]

Sub-pathway: protoporphyrinogen-IX from coproporphyrinogen-III (O2 route)
Step 1 of 1: coproporphyrinogen oxidase (EC 1.3.3.3). Genes: CPX (AXF42_Ash015022, A0A2I0B2W1)
  coproporphyrinogen III + O2 + 2 H(+) = protoporphyrinogen IX + 2 CO2 + 2 H2O [RHEA:18257]

Sub-pathway: protoporphyrin-IX from protoporphyrinogen-IX
Step 1 of 1: protoporphyrinogen oxidase (EC 1.3.3.4). Genes: PPXII (AXF42_Ash015131, A0A2I0AQD7), PPOX1 (AXF42_Ash007834, A0A2I0B5G8)
  protoporphyrinogen IX + 3 O2 = protoporphyrin IX + 3 H2O2 [RHEA:25576]

Not placed at a step:
Other members. Genes: HEMC (AXF42_Ash010142, A0A2I0A9M5), AXF42_Ash002366 (A0A2I0ANC2)
